DTDP-L-rhamnose biosynthesis in Parasutterella excrementihominis YIT 11859

Class: Carbohydrate biosynthesis. Proteins placed by automatic annotation (unreviewed entries).

Member: dTDP-4-dehydrorhamnose 3,5-epimerase (EC 5.1.3.13). Genes: HMPREF9439_02112 (F3QMD7)
  dTDP-4-dehydro-6-deoxy-alpha-D-glucose = dTDP-4-dehydro-beta-L-rhamnose [RHEA:16969]
Member: dTDP-4-dehydrorhamnose reductase (EC 1.1.1.133). Genes: HMPREF9439_02119 (F3QME4)
  dTDP-beta-L-rhamnose + NADP(+) = dTDP-4-dehydro-beta-L-rhamnose + NADPH + H(+) [RHEA:21796]
